A KEGG organism pathway
Organism: Draconibacterium orientale (Prokaryotes > Bacteria > Bacteroidota > Draconibacterium)
Projected from a reference pathway through KEGG orthologs, so not all of it need apply to this organism.

[Reaction sequence 1]
1) D-Galactose <=> alpha-D-Galactose (R10619, EC 5.1.3.3). Catalysed by aldose 1-epimerase: FH5T_00625, FH5T_13245, FH5T_17365.
2) alpha-D-Galactose => alpha-D-Galactose 1-phosphate. ATP + alpha-D-Galactose <=> ADP + alpha-D-Galactose 1-phosphate (R01092, EC 2.7.1.6). Catalysed by galactokinase: FH5T_17375.
3) alpha-D-Galactose 1-phosphate + UDP-glucose <=> UDP-alpha-D-galactose + D-Glucose 1-phosphate. UDP-glucose + alpha-D-Galactose 1-phosphate <=> D-Glucose 1-phosphate + UDP-alpha-D-galactose (R00955, EC 2.7.7.12). Catalysed by UDPglucose--hexose-1-phosphate uridylyltransferase: FH5T_17380.
4) UDP-alpha-D-galactose <=> UDP-glucose. UDP-glucose <=> UDP-alpha-D-galactose (R00291, EC 5.1.3.2). Catalysed by UDP-glucose 4-epimerase: FH5T_10610.

[Further reactions]
  D-Tagatose 6-phosphate <=> D-Tagatose 1,6-bisphosphate. D-Tagatose 6-phosphate + ATP <=> D-Tagatose 1,6-bisphosphate + ADP (R03236, EC 2.7.1.11). Catalysed by 6-phosphofructokinase 1: FH5T_06180; ATP-dependent phosphofructokinase / diphosphate-dependent phosphofructokinase: FH5T_12440.
  D-Tagatose 6-phosphate <=> D-Tagatose 1,6-bisphosphate. CTP + D-Tagatose 6-phosphate <=> CDP + D-Tagatose 1,6-bisphosphate (R03237, EC 2.7.1.11). Catalysed by 6-phosphofructokinase 1: FH5T_06180.
  D-Tagatose 6-phosphate <=> D-Tagatose 1,6-bisphosphate. UTP + D-Tagatose 6-phosphate <=> UDP + D-Tagatose 1,6-bisphosphate (R03238, EC 2.7.1.11). Catalysed by 6-phosphofructokinase 1: FH5T_06180.
  D-Tagatose 6-phosphate <=> D-Tagatose 1,6-bisphosphate. ITP + D-Tagatose 6-phosphate <=> IDP + D-Tagatose 1,6-bisphosphate (R03239, EC 2.7.1.11). Catalysed by 6-phosphofructokinase 1: FH5T_06180.
  D-Galactose <=> D-Tagatose (R13545, EC 5.3.1.4). Catalysed by L-arabinose isomerase: FH5T_00645.
  Lactose => alpha-D-Glucose + D-Galactose. Lactose + H2O <=> alpha-D-Glucose + D-Galactose (R01678, EC 3.2.1.23). Catalysed by beta-galactosidase: FH5T_05795, FH5T_07025, FH5T_07470, FH5T_13395, FH5T_14495, FH5T_15250, FH5T_15265, FH5T_15690, FH5T_15715.
  alpha-D-Glucose <=> alpha-D-Glucose 6-phosphate. ATP + alpha-D-Glucose <=> ADP + alpha-D-Glucose 6-phosphate (R01786, EC 2.7.1.1, 2.7.1.2). Catalysed by hexokinase: FH5T_05565; glucokinase: FH5T_07210.
  Galactan => D-Galactose. Galactan + H2O <=> D-Galactose + Galactan (R01105, EC 3.2.1.23). Catalysed by beta-galactosidase: FH5T_05795, FH5T_07025, FH5T_07470, FH5T_13395, FH5T_14495, FH5T_15250, FH5T_15265, FH5T_15690, FH5T_15715.
  alpha-D-Galactosyl-(1->3)-1D-myo-inositol <=> D-Galactose + myo-Inositol. alpha-D-Galactosyl-(1->3)-1D-myo-inositol + H2O <=> myo-Inositol + D-Galactose (R01194, EC 3.2.1.22). Catalysed by alpha-galactosidase: FH5T_01990, FH5T_04355, FH5T_07615, FH5T_07695.
  Raffinose => Sucrose. Raffinose + H2O <=> D-Galactose + Sucrose (R01103, EC 3.2.1.22). Catalysed by alpha-galactosidase: FH5T_01990, FH5T_04355, FH5T_07615, FH5T_07695.
  Sucrose => D-Glucose + D-Fructose. Sucrose + H2O <=> D-Fructose + D-Glucose (R00801, EC 3.2.1.20). Catalysed by alpha-glucosidase: FH5T_02365, FH5T_09210.
  Melibiose => D-Galactose + D-Glucose. Melibiose + H2O <=> D-Galactose + D-Glucose (R01101, EC 3.2.1.22). Catalysed by alpha-galactosidase: FH5T_01990, FH5T_04355, FH5T_07615, FH5T_07695.
  Stachyose => D-Galactose + Raffinose. Stachyose + H2O <=> Raffinose + D-Galactose (R03634, EC 3.2.1.22). Catalysed by alpha-galactosidase: FH5T_01990, FH5T_04355, FH5T_07615, FH5T_07695.
  D-Gal alpha 1->6D-Gal alpha 1->6D-Glucose => Melibiose + D-Galactose. D-Gal alpha 1->6D-Gal alpha 1->6D-Glucose + H2O <=> D-Galactose + Melibiose (R05549, EC 3.2.1.22). Catalysed by alpha-galactosidase: FH5T_01990, FH5T_04355, FH5T_07615, FH5T_07695.
  D-Glucose 1-phosphate <=> alpha-D-Glucose 6-phosphate (R00959, EC 5.4.2.2). Catalysed by phosphoglucomutase: FH5T_16780.
  3-beta-D-Galactosyl-sn-glycerol <=> Glycerol + D-Galactose. 3-beta-D-Galactosyl-sn-glycerol + H2O <=> D-Galactose + Glycerol (R01104, EC 3.2.1.22). Catalysed by alpha-galactosidase: FH5T_01990, FH5T_04355, FH5T_07615, FH5T_07695.
  Epimelibiose <=> D-Mannose + D-Galactose. Epimelibiose + H2O <=> D-Mannose + D-Galactose (R01329, EC 3.2.1.22). Catalysed by alpha-galactosidase: FH5T_01990, FH5T_04355, FH5T_07615, FH5T_07695.
  Melibiitol <=> D-Sorbitol + D-Galactose. Melibiitol + H2O <=> D-Sorbitol + D-Galactose (R02926, EC 3.2.1.22). Catalysed by alpha-galactosidase: FH5T_01990, FH5T_04355, FH5T_07615, FH5T_07695.

The pathway described above: Galactose metabolism - Draconibacterium orientale
KEGG pathway dori00052
Class: Metabolism > Carbohydrate metabolism

[Modules complete in this genome]
  Galactose degradation, Leloir pathway, galactose => alpha-D-glucose-1P (M00632)
  UDP-Gal biosynthesis, Gal => UDP-Gal (M00554)
